Organism: Podarcis muralis. Proteins placed by automatic annotation (unreviewed entries).

Member: diphthine--ammonia ligase (EC 6.3.1.14). Genes: DPH6 (A0A670ILW6)
  diphthine-[translation elongation factor 2] + NH4(+) + ATP = diphthamide-[translation elongation factor 2] + AMP + diphosphate + H(+) [RHEA:19753]
Member: 2-(3-amino-3-carboxypropyl)histidine synthase (EC 2.5.1.108). Genes: DPH1 (A0A670JRH6)
  L-histidyl-[translation elongation factor 2] + S-adenosyl-L-methionine = 2-[(3S)-amino-3-carboxypropyl]-L-histidyl-[translation elongation factor 2] + S-methyl-5'-thioadenosine + H(+) [RHEA:36783]
Member: diphthine methyl ester synthase (EC 2.1.1.314). Genes: DPH5 (A0A670IYR8)
  2-[(3S)-amino-3-carboxypropyl]-L-histidyl-[translation elongation factor 2] + 4 S-adenosyl-L-methionine = diphthine methyl ester-[translation elongation factor 2] + 4 S-adenosyl-L-homocysteine + 3 H(+) [RHEA:42652]
Other members. Genes: DPH2 (A0A670IZE5)

Pathway: peptidyl-diphthamide biosynthesis (protein modification) in Podarcis muralis.
